Protein lipoylation via exogenous pathway in Stieleria marina

Class: Protein modification. Proteins placed by automatic annotation (unreviewed entries).

Other members. Genes: lplJ (K239x_52910, A0A517P1P5)
